Organism: Helianthus annuus
Source: MapMan bin assignment (PLAZA 5.0)

Genes assigned to this bin (2):
- HanXRQChr04g0106121
- HanXRQChr06g0168141

MapMan bin: Protein homeostasis > proteolysis > serine-type peptidase activities > S9-class plastidial glutamyl peptidase (CGEP)
Identifier: 19.4.2.10
Parent bin: Protein homeostasis > proteolysis > serine-type peptidase activities
